9305 (GEMsforTrophicLevels): Heparan sulfate degradation
Organism: Sarcophilus harrisii
30 reactions and 14 genes.

1. HMR_7225, EC 3.2.1.166
   H2O + heparan sulfate proteoglycan -> [protein]-L-serine + heparan sulfate, free chain  (lysosome)
   Genes: HPSE or ENSSHAG00000014646

2. HMR_7226, EC 3.1.6.14
   H2O + heparan sulfate, free chain -> H+ + heparan sulfate, degradation product 1 + sulfate  (lysosome)
   Genes: ENSSHAG00000024908 or GNS

3. HMR_7227, EC 3.10.1.1
   H2O + heparan sulfate, degradation product 1 -> H+ + heparan sulfate, degradation product 2 + sulfate  (lysosome)
   Genes: SGSH

4. HMR_7228, EC 2.3.1.78
   acetyl-CoA [cytosol] + heparan sulfate, degradation product 2 [lysosome] -> CoA [cytosol] + H+ [lysosome] + heparan sulfate, degradation product 3 [lysosome]
   Genes: HGSNAT

5. HMR_7229, EC 3.2.1.50
   H2O + heparan sulfate, degradation product 3 -> heparan sulfate, degradation product 4 + N-acetylglucosamine  (lysosome)
   Genes: NAGLU

6. HMR_7230, EC 3.2.1.76
   H2O + heparan sulfate, degradation product 4 -> heparan sulfate, degradation product 5 + L-iduronic acid  (lysosome)
   Genes: IDUA

7. HMR_7231, EC 3.1.6.14
   H2O + heparan sulfate, degradation product 5 -> H+ + heparan sulfate, degradation product 6 + sulfate  (lysosome)
   Genes: ENSSHAG00000024908 or GNS

8. HMR_7232, EC 3.10.1.1
   H2O + heparan sulfate, degradation product 6 -> H+ + heparan sulfate, degradation product 7 + sulfate  (lysosome)
   Genes: SGSH

9. HMR_7233, EC 2.3.1.78
   acetyl-CoA [cytosol] + heparan sulfate, degradation product 7 [lysosome] -> CoA [cytosol] + H+ [lysosome] + heparan sulfate, degradation product 8 [lysosome]
   Genes: HGSNAT

10. HMR_7234, EC 3.2.1.50
   H2O + heparan sulfate, degradation product 8 -> heparan sulfate, degradation product 9 + N-acetylglucosamine  (lysosome)
   Genes: NAGLU

11. HMR_7235, EC 3.2.1.31
   H2O + heparan sulfate, degradation product 9 -> glucuronate + heparan sulfate, degradation product 10  (lysosome)
   Genes: KL or GUSB

12. HMR_7236
   H2O + heparan sulfate, degradation product 10 -> H+ + heparan sulfate, degradation product 11 + sulfate  (lysosome)

13. HMR_7237, EC 3.1.6.14
   H2O + heparan sulfate, degradation product 11 -> H+ + heparan sulfate, degradation product 12 + sulfate  (lysosome)
   Genes: ENSSHAG00000024908 or GNS

14. HMR_7238, EC 3.10.1.1
   H2O + heparan sulfate, degradation product 12 -> H+ + heparan sulfate, degradation product 13 + sulfate  (lysosome)
   Genes: SGSH

15. HMR_7239, EC 2.3.1.78
   acetyl-CoA [cytosol] + heparan sulfate, degradation product 13 [lysosome] -> CoA [cytosol] + H+ [lysosome] + heparan sulfate, degradation product 14 [lysosome]
   Genes: HGSNAT

16. HMR_7240, EC 3.2.1.50
   H2O + heparan sulfate, degradation product 14 -> heparan sulfate, degradation product 15 + N-acetylglucosamine  (lysosome)
   Genes: NAGLU

17. HMR_7241, EC 3.1.6.13
   H2O + heparan sulfate, degradation product 15 -> H+ + heparan sulfate, degradation product 16 + sulfate  (lysosome)
   Genes: IDS

18. HMR_7242, EC 3.2.1.76
   H2O + heparan sulfate, degradation product 16 -> heparan sulfate, degradation product 17 + L-iduronic acid  (lysosome)
   Genes: IDUA

19. HMR_7243
   H2O + heparan sulfate, degradation product 17 -> H+ + heparan sulfate, degradation product 18 + sulfate  (lysosome)

20. HMR_7244, EC 3.10.1.1
   H2O + heparan sulfate, degradation product 18 -> H+ + heparan sulfate, degradation product 19 + sulfate  (lysosome)
   Genes: SGSH

21. HMR_7245, EC 2.3.1.78
   acetyl-CoA [cytosol] + heparan sulfate, degradation product 19 [lysosome] -> CoA [cytosol] + H+ [lysosome] + heparan sulfate, degradation product 20 [lysosome]
   Genes: HGSNAT

22. HMR_7246, EC 3.2.1.50
   H2O + heparan sulfate, degradation product 20 -> heparan sulfate, degradation product 21 + N-acetylglucosamine  (lysosome)
   Genes: NAGLU

23. HMR_7247, EC 3.1.6.13
   H2O + heparan sulfate, degradation product 21 -> H+ + heparan sulfate, degradation product 22 + sulfate  (lysosome)
   Genes: IDS

24. HMR_7248, EC 3.2.1.76
   H2O + heparan sulfate, degradation product 22 -> heparan sulfate, degradation product 23 + L-iduronic acid  (lysosome)
   Genes: IDUA

25. HMR_7249
   H2O + heparan sulfate, degradation product 23 -> H+ + heparan sulfate, degradation product 24 + sulfate  (lysosome)

26. HMR_7250, EC 3.2.1.50
   H2O + heparan sulfate, degradation product 24 -> heparan sulfate, degradation product 25 + N-acetylglucosamine  (lysosome)
   Genes: NAGLU

27. HMR_7251
   3 H2O + heparan sulfate, degradation product 25 -> D-xylose + 2 galactose + glucuronate  (lysosome)

28. HMR_7571, EC 3.2.1.31
   H2O + hyaluronate -> glucuronate + hyaluronan degradation product 1  (lysosome)
   Genes: KL or GUSB

29. HMR_7572, EC 3.2.1.52
   H2O + hyaluronan degradation product 1 -> hyaluronan biosynthesis, precursor 1 + N-acetylglucosamine  (lysosome)
   Genes: HEXD or HEXA or HEXB

30. HMR_7573
   2 H2O + hyaluronan biosynthesis, precursor 1 -> glucuronate + N-acetylglucosamine  (lysosome)
   Genes: GUSB